L-threonine biosynthesis in Gimesia benthica

Class: Amino-acid biosynthesis. Proteins placed by automatic annotation (unreviewed entries).

Sub-pathway: L-threonine from L-aspartate
Step 1 of 5: aspartate kinase (EC 2.7.2.4). Genes: F1728_02250 (A0A6I6A7Q1), F1728_05975 (A0A6I6A9K0)
  L-aspartate + ATP = 4-phospho-L-aspartate + ADP [RHEA:23776]
Step 2 of 5: aspartate-semialdehyde dehydrogenase (EC 1.2.1.11). Genes: asd (F1728_03085, A0A6I6A778)
  L-aspartate 4-semialdehyde + phosphate + NADP(+) = 4-phospho-L-aspartate + NADPH + H(+) [RHEA:24284]
Step 3 of 5: homoserine dehydrogenase (EC 1.1.1.3). Genes: F1728_12160 (A0A6I6AE53)
  L-homoserine + NADP(+) = L-aspartate 4-semialdehyde + NADPH + H(+) [RHEA:15761]
